Organism: Mus musculus (translated from human by orthology)
Modification: ubiquitination

Substrates and sites (the sources may list a subunit or partner of the modifying enzyme):
- Irak1: Lys134 [HPRD; PMID 18326498]

Enzyme: Peli3